Organism: Zea mays M162W
Source: MaizeGDB_E2P2_M162W E2P2 pathway table (computationally predicted pathway/genome database)

Reactions in order:
1. chitin + H2O => 2 chitodextrin (EC 3.2.1.14)
   enzyme: chitinase, encoded by Zm00033ab003010, Zm00033ab008780, Zm00033ab023270, Zm00033ab023290, Zm00033ab050640, Zm00033ab050650, Zm00033ab082640, Zm00033ab082660, Zm00033ab082670, Zm00033ab142860, Zm00033ab155450, Zm00033ab155460, Zm00033ab155470, Zm00033ab155480, Zm00033ab160130, Zm00033ab167280, Zm00033ab172190, Zm00033ab177970, Zm00033ab179790, Zm00033ab184260, Zm00033ab241720, Zm00033ab241730, Zm00033ab260970, Zm00033ab265690, Zm00033ab289140, Zm00033ab289150, Zm00033ab323360, Zm00033ab323370, Zm00033ab352420, Zm00033ab360990, Zm00033ab367200, Zm00033ab375950, Zm00033ab445780, Zm00033ab450720
2. a chitodextrin [out] => a chitodextrin [in]
   no enzyme is linked to this step in the database
3. a chitodextrin + n H2O => n N,N'-diacetylchitobiose + N,N',N''-triacetylchitotriose (EC 3.2.1.202)
   no enzyme is linked to this step in the database
4. N,N',N''-triacetylchitotriose + H2O => N,N'-diacetylchitobiose + N-acetyl-D-glucosamine (EC 3.2.1.52)
   no enzyme is linked to this step in the database
5. N,N'-diacetylchitobiose + H2O => 2 N-acetyl-D-glucosamine (EC 3.2.1.52)
   enzyme: beta-N-acetylhexosaminidase, encoded by Zm00033ab009800, Zm00033ab113190, Zm00033ab282720, Zm00033ab305580, Zm00033ab344970, Zm00033ab387170
   follows step 3

Genes (40): Zm00033ab003010, Zm00033ab008780, Zm00033ab023270, Zm00033ab023290, Zm00033ab050640, Zm00033ab050650, Zm00033ab082640, Zm00033ab082660, Zm00033ab082670, Zm00033ab142860, Zm00033ab155450, Zm00033ab155460, Zm00033ab155470, Zm00033ab155480, Zm00033ab160130, Zm00033ab167280, Zm00033ab172190, Zm00033ab177970, Zm00033ab179790, Zm00033ab184260, Zm00033ab241720, Zm00033ab241730, Zm00033ab260970, Zm00033ab265690, Zm00033ab289140, Zm00033ab289150, Zm00033ab323360, Zm00033ab323370, Zm00033ab352420, Zm00033ab360990, Zm00033ab367200, Zm00033ab375950, Zm00033ab445780, Zm00033ab450720, Zm00033ab009800, Zm00033ab113190, Zm00033ab282720, Zm00033ab305580, Zm00033ab344970, Zm00033ab387170

Pathway name: chitin degradation II (Vibrio)

Identifier: PWY-6902
Pathway class: Chitin Degradation; Glycan Pathways
Evidence in the reference record: computational

Summary (from the reference record of this pathway):
General Background Chitin is the second most abundant biologically produced polymer (cellulose is the most abundant). Chitin is found in the cell walls of fungi, yeast and green algae, as well as the exoskeletons of crustaceans (including planktonic types) and insects. In the marine environment chitin is an abundant polysaccharide that is a source of carbon and nitrogen for marine organisms. Its degradation by several genera of marine chitinolytic bacteria is part of the cycling of nutrients in ocean water. In addition to ocean water, chitinase genes have been identified in bacteria from freshwater and saline lakes, estuaries, and soil. Within bacteria, the ability to degrade chitin appears to be limited to the Proteobacteria, Bacteroidetes, Actinobacteria and Firmicutes (in [PMID 17933912] and reviewed in [PMID 21607543]). Some bacterial species have been shown to contain multiple chitinase genes to efficiently utilize different forms of chitin and some of its by-products [PMID 16535505]. Chitin degradation is also important in the terrestrial environment where it is degraded by chitinolytic enzymes in plants, fungi, insects and mammals, as well as other bacteria. The pathway shown here is the beginning of the chitin catabolic pathway as studied in the family Vibrionaceae (the later part of the pathway is described in chitin derivatives degradation. However, since the enzymes EC 3.2.1.14, chitinase and EC 3.2.1.52, β-N-acetylhexosaminidase are also found in many other organisms, this segment of the pathway is potentially present in a wide taxonomic range. About This Pathway The chitin catabolic pathway has been studied in species of the genus Vibrio [PMID 1761533, 11850417, 17933912, 19553519]. The proposed pathway shown here for Vibrio cholerae and Vibrio furnissii involves a core set of genes that appear to be conserved in members of the family Vibrionaceae. The predicted gene functions are based on a combination of biochemical evidence in Vibrio species, microarray expression data, experimental evidence, and bioinformatic predictions [PMID 17933912]. Overall, chitin utilization is a highly complex process that has been divided into several stages (sensing, attachment, extracellular degradation, uptake and catabolism) and involves many genes [PMID 14699052, 14983042]. The overall pathway spans the extracellular space, periplasm, and cytosol. This pathway shows reactions that can occur in the extracellular space and periplasm, as proposed and summarized in [PMID 17933912]. The cytosolic reactions are shown in pathway chitin derivatives degradation as indicated by the pathway link. Several extracellular chitinases break down the chitin polymer into chitodextrins greater than two residues in length (N-acetyl-D-glucosamine oligosaccharides, GlcNAcn) [PMID 9791107, 14983042, 16535505]. These oligosaccharides are transported into the periplasm via a specific outer membrane known as chitoporin [PMID 10913115]. Any GlcNAc monomers (N-acetyl-D-glucosamine) or GlcNAc dimers (N,N'-diacetylchitobiose) are believed to enter via nonspecific outer membrane porins (not shown) [PMID 17933912]. In the periplasm, chitodextrinases [PMID 8969204] and β-N-acetylglucosaminidases [PMID 8969205] degrade the GlcNAc oligosaccharides to monomers and dimers. The dimer (N,N'-diacetylchitobiose) is transported across the inner membrane into the cytosol by an ABC-type transporter (as shown in pathway chitin derivatives degradation) [PMID 14699052, 8969203, 17933912]. The monomer (N-acetyl-D-glucosamine) can be transported across the inner membrane into the cytosol with concomitant phosphorylation to N-acetyl-D-glucosamine 6-phosphate by a PTSGlcNAc transporter (as shown in pathway chitin derivatives degradation) [PMID 8969209, 14699052, 17933912]. The Vibrio furnissii GlcNAc/Glc PTS permease has been partially characterized [PMID 8969209]. Although not shown in this pathway, it has been suggested that because some forms of natural chitin can contain deacetylated residues (see chitin deacetylase and [PMID 16878976]) partially deacetylated chitooligosaccharides might also be found in the periplasm ([PMID 17933912]). For example, the disaccharide GlcNAc-GlcN (N-acetyl-β-D-glucosaminyl-(1→4)-D-glucosamine) was proposed to be catabolized in the periplasm by a deacetylase (VC1280) [PMID 17933912]. However, the VC1280 enzyme (see chitin oligosaccharide deacetylase) was shown by [PMID 17884842] to be secreted into the extracellular medium. It was specific for the penultimate GlcNAc moiety at the nonreducing end of chitooligosaccharides, but its action on substrate GlcNAc-GlcN was not experimentally tested. If the proposed product (GlcN)2 (chitobiose) is present in the periplasm, it could undergo PTS transport into the cytosol with concomitant phosphorylation [PMID 14983042, 17933912] as shown in pathway chitin derivatives degradation. Some other Vibrio species such as Vibrio parahaemolyticus and Vibrio alginolyticus, contain a gene that encodes an extracellular chitin disaccharide deacetylase, EC 3.5.1.105 (see chitin oligosaccharide deacetylase and chitin disaccharide deacetylase for these organisms, respectively). These enzymes hydrolyze the acetamide bond at the reducing end residue of N,N'-diacetylchitobiose (the major hydrolysis product of extracellular chitinase) to produce extracellular GlcNAc-GlcN (N-acetyl-β-D-glucosaminyl-(1→4)-D-glucosamine). This latter compound has been shown in Vibrio parahaemolyticus to be a specific inducer of chitinolytic enzyme synthesis and also a chemotactic attractant in these organisms [PMID 19553519, 21575022]. Carnivorous Plants A few plants have specialized their physiology to consume and digest insects as a source of nutrients [PMID 20009546]. Several species of carnivorous plants are known, including Nepenthes, popularly known as the pitcher plant. These plants produce pitchers, specialized morphological adaptations geared to trap, retain and digest insects [PMID 21135573]. The pitchers contain a highly acidic fluid rich in digestive enzymes. Studies have shown that when a prey is trapped the pH in the pitcher fluid drops due to the activity of proton pumps [PMID 11525511]. Several enzymes have been reported in the pitcher fluid, including β-D-xylosidase, β-1,3-glucanase and chitinases. The chitinases are essential for the degradation of the hard chitin exteriors of the insect prey [PMID 18183948].
